UDP-alpha-D-xylose biosynthesis in Paraburkholderia phymatum STM815

Class: Nucleotide-sugar biosynthesis. Proteins placed by automatic annotation (unreviewed entries).

Other members. Genes: Bphy_2995 (B2JJ63), Bphy_5243 (B2JMT2)
